Lysine biosynthesis in Asaia bogorensis NBRC 16594

Genome GCF_001547995.1 (Alphaproteobacteria); 10 of 12 orthologous groups present.

- MetL1, Aspartate kinase (COG0527; EC 2.7.2.4): Asbog_RS05720 (WP_083510730.1, 415 aa)
- Asd, Aspartate-semialdehyde dehydrogenase (COG0136; EC 1.2.1.11): Asbog_RS01995 (WP_062163899.1, 341 aa)
- DapA, 4-hydroxy-tetrahydrodipicolinate synthase (COG0329; EC 4.3.3.7): Asbog_RS05590 (WP_062164381.1, 298 aa)
- DapB, 4-hydroxy-tetrahydrodipicolinate reductase (COG0289; EC 1.17.1.8): Asbog_RS13985 (WP_062165569.1, 247 aa)
- DapD, Tetrahydrodipicolinate N-succinyltransferase (COG2171; EC 2.3.1.117): Asbog_RS09255 (WP_023978513.1, 276 aa)
- AbgB, N-acetyldiaminopimelate deacetylase (COG1473; EC 3.5.1.47): Asbog_RS12840 (WP_197669047.1, 392 aa)
- DapF, Diaminopimelate epimerase (COG0253; EC 5.1.1.7): Asbog_RS12185 (WP_062165334.1, 266 aa)
- LysA, Diaminopimelate decarboxylase (COG0019; EC 4.1.1.20): Asbog_RS08500 (WP_231944547.1, 433 aa), Asbog_RS10390 (WP_023979557.1, 377 aa)
- ARO8, 2-aminoadipate aminotransferase (COG1167; EC 2.6.1.39): Asbog_RS09835 (WP_062165011.1, 478 aa), Asbog_RS10925 (WP_062165163.1, 467 aa), Asbog_RS12100 (WP_062165321.1, 488 aa)
- LysX, LysW-2-aminoadipate ligase (COG0189; EC 6.3.2.43): Asbog_RS06615 (WP_062165758.1, 366 aa), Asbog_RS09015 (WP_083510807.1, 339 aa)
Not found in this genome: Lys2b (COG3320), Saccharopine reductase (COG1748)
